Organism: Allium sativum
Source: MapMan bin assignment (PLAZA 5.0)

Genes assigned to this bin (2):
- Asa7G04109
- Asa8G03325

MapMan bin: RNA biosynthesis > transcriptional regulation > transcription factor (DPB3)
Identifier: 15.5.48
Parent bin: RNA biosynthesis > transcriptional regulation
